Pathway: Histidine metabolism - Alienimonas californiensis
KEGG pathway acaf00340
Organism: Alienimonas californiensis (Prokaryotes > Bacteria > Planctomycetota > Alienimonas)
Derived from the reference map by orthology, which does not show that the pathway is active here.
Class: Metabolism > Amino acid metabolism

[Histidine biosynthesis, PRPP => histidine (module M00026, partly present)]
(1) 5-Phospho-alpha-D-ribose 1-diphosphate <=> 1-(5-Phospho-D-ribosyl)-ATP. 1-(5-Phospho-D-ribosyl)-ATP + Diphosphate <=> ATP + 5-Phospho-alpha-D-ribose 1-diphosphate (R01071, EC 2.4.2.17). Catalysed by ATP phosphoribosyltransferase: hisG (CA12_16590).
(2) 1-(5-Phospho-D-ribosyl)-ATP => Phosphoribosyl-AMP. Reaction R04035. No gene is listed for this step.
(3) Phosphoribosyl-AMP => 5-(5-Phospho-D-ribosylaminoformimino)-1-(5-phosphoribosyl)-imidazole-4-carboxamide. Phosphoribosyl-AMP + H2O <=> 5-(5-Phospho-D-ribosylaminoformimino)-1-(5-phosphoribosyl)-imidazole-4-carboxamide (R04037, EC 3.5.4.19). Catalysed by phosphoribosyl-AMP cyclohydrolase: CA12_29420.
(4) 5-(5-Phospho-D-ribosylaminoformimino)-1-(5-phosphoribosyl)-imidazole-4-carboxamide <=> N-(5'-Phospho-D-1'-ribulosylformimino)-5-amino-1-(5''-phospho-D-ribosyl)-4-imidazolecarboxamide (R04640, EC 5.3.1.16). Catalysed by phosphoribosylformimino-5-aminoimidazole carboxamide ribotide isomerase: priA_1 (CA12_31650), hisA (CA12_34010).
(5) N-(5'-Phospho-D-1'-ribulosylformimino)-5-amino-1-(5''-phospho-D-ribosyl)-4-imidazolecarboxamide => D-erythro-1-(Imidazol-4-yl)glycerol 3-phosphate. N-(5'-Phospho-D-1'-ribulosylformimino)-5-amino-1-(5''-phospho-D-ribosyl)-4-imidazolecarboxamide + L-Glutamine <=> D-erythro-1-(Imidazol-4-yl)glycerol 3-phosphate + 1-(5'-Phosphoribosyl)-5-amino-4-imidazolecarboxamide + L-Glutamate (R04558, EC 4.3.2.10). Catalysed by imidazole glycerol-phosphate synthase subunit HisF: hisF (CA12_43560); imidazole glycerol-phosphate synthase subunit HisH: hisH1 (CA12_34020).
(6) D-erythro-1-(Imidazol-4-yl)glycerol 3-phosphate => 3-(Imidazol-4-yl)-2-oxopropyl phosphate. D-erythro-1-(Imidazol-4-yl)glycerol 3-phosphate <=> 3-(Imidazol-4-yl)-2-oxopropyl phosphate + H2O (R03457, EC 4.2.1.19). Catalysed by imidazoleglycerol-phosphate dehydratase: hisB (CA12_38310).
(7) 3-(Imidazol-4-yl)-2-oxopropyl phosphate <=> L-Histidinol phosphate. L-Histidinol phosphate + 2-Oxoglutarate <=> 3-(Imidazol-4-yl)-2-oxopropyl phosphate + L-Glutamate (R03243, EC 2.6.1.9). Catalysed by histidinol-phosphate aminotransferase: hisC (CA12_38300).
(8) L-Histidinol phosphate => L-Histidinol. L-Histidinol phosphate + H2O <=> L-Histidinol + Orthophosphate (R03013, EC 3.1.3.15). Catalysed by histidinol-phosphatase: hisN (CA12_33740).
(9) L-Histidinol => L-Histidinal. L-Histidinol + NAD+ <=> L-Histidinal + NADH + H+ (R03012, EC 1.1.1.23). Catalysed by histidinol dehydrogenase: hisD (CA12_40060).
(10) L-Histidinal => L-Histidine. L-Histidinal + H2O + NAD+ <=> L-Histidine + NADH + H+ (R01163, EC 1.1.1.23). Catalysed by histidinol dehydrogenase: hisD.

[Further reactions]
* L-Histidine => Hercynine. L-Histidine + 3 S-Adenosyl-L-methionine + H+ <=> Hercynine + 3 S-Adenosyl-L-homocysteine (R01169, EC 2.1.1.44). Catalysed by L-histidine Nalpha-methyltransferase: egtD (CA12_29440).
* Imidazole-4-acetaldehyde => Imidazole-4-acetate. Imidazole-4-acetaldehyde + NAD+ + H2O <=> Imidazole-4-acetate + NADH + H+ (R04065, EC 1.2.1.3). Catalysed by aldehyde dehydrogenase (NAD+): puuC (CA12_08790).
